One subsystem of AGORA2 Dialister invisus DSM 15470, a genome-scale metabolic model of Dialister invisus DSM 15470, version 2.01: 11 reactions and 10 genes.

1. adenylsuccinate lyase, EC 4.3.2.2
   N6-(1,2-Dicarboxyethyl)-AMP ⇌ AMP + Fumarate  (cytosol)
   Genes: 592028.3.peg.1600
   Rhea 16856; KEGG R01083; MetaNetX MNXR95493

2. adenylosuccinate lyase, EC 4.3.2.2
   (S)-2-[5-Amino-1-(5-phospho-D-ribosyl)imidazole-4-carboxamido]succinate ⇌ 5-Amino-1-(5-Phospho-D-ribosyl)imidazole-4-carboxamide + Fumarate  (cytosol)
   Genes: 592028.3.peg.1600
   MetaNetX MNXR95494

3. Phosphoribosylaminoimidazolecarboxamide Formyltransferase, EC 2.1.2.3
   10-Formyltetrahydrofolate + 5-Amino-1-(5-Phospho-D-ribosyl)imidazole-4-carboxamide ⇌ 5-Formamido-1-(5-phospho-D-ribosyl)imidazole-4-carboxamide + 5,6,7,8-Tetrahydrofolate  (cytosol)
   Genes: 592028.3.755_12.peg
   Rhea 22195; KEGG R04560; MetaNetX MNXR95639

4. IMP Cyclohydrolase, EC 2.1.2.3, 3.5.4.10
   H2O + IMP ⇌ 5-Formamido-1-(5-phospho-D-ribosyl)imidazole-4-carboxamide  (cytosol)
   Genes: 592028.3.755_12.peg
   Rhea 18448; KEGG R01127; MetaNetX MNXR100783

5. Glutamine Phosphoribosyldiphosphate Amidotransferase, EC 2.4.2.14
   L-glutamine + H2O + 5-Phospho-alpha-D-ribose 1-diphosphate → L-glutamate + Diphosphate + 5-Phospho-beta-D-ribosylamine  (cytosol)
   Genes: 592028.3.676.peg or 592028.3.758.peg
   Rhea 14908; KEGG R01072; MetaNetX MNXR100287

6. phosphoribosylglycinamide synthetase, EC 6.3.4.13
   ATP + Glycine + 5-Phospho-beta-D-ribosylamine → ADP + N1-(5-Phospho-D-ribosyl)glycinamide + H+ + phosphate  (cytosol)
   Genes: 592028.3.754.peg
   MetaNetX MNXR69784

7. phosphoribosylglycinamide formyltransferase, irreversible, EC 2.1.2.2
   10-Formyltetrahydrofolate + N1-(5-Phospho-D-ribosyl)glycinamide → N2-Formyl-N1-(5-phospho-D-ribosyl)glycinamide + H+ + 5,6,7,8-Tetrahydrofolate  (cytosol)
   Genes: 592028.3.756_3.peg
   MetaNetX MNXR2551

8. Phosphoribosylformylglycinamidine Synthase, EC 6.3.5.3
   ATP + N2-Formyl-N1-(5-phospho-D-ribosyl)glycinamide + L-glutamine + H2O → ADP + 2-(Formamido)-N1-(5-phospho-D-ribosyl)acetamidine + L-glutamate + H+ + phosphate  (cytosol)
   Genes: 592028.3.1900_5_6.peg or 592028.3.1900_5_6.peg
   MetaNetX MNXR103165

9. phosphoribosylaminoimidazole synthase, EC 6.3.3.1
   ATP + 2-(Formamido)-N1-(5-phospho-D-ribosyl)acetamidine → ADP + 5-amino-1-(5-phospho-D-ribosyl)imidazole + 2 H+ + phosphate  (cytosol)
   Genes: 592028.3.757_8.peg
   MetaNetX MNXR103157

10. Phosphoribosylaminoimidazole carboxylase, EC 4.1.1.21
   5-amino-1-(5-phospho-D-ribosyl)imidazole + ATP + Bicarbonate → 5-amino-1-(5-phospho-D-ribosyl)imidazole-4-carboxylate + ADP + H+ + phosphate  (cytosol)
   Genes: 592028.3.760_22.peg
   MetaNetX MNXR79878

11. phosphoribosylaminoimidazolesuccinocarboxamide synthase, EC 6.3.2.6
   5-amino-1-(5-phospho-D-ribosyl)imidazole-4-carboxylate + L-aspartate + ATP → (S)-2-[5-Amino-1-(5-phospho-D-ribosyl)imidazole-4-carboxamido]succinate + ADP + H+ + phosphate  (cytosol)
   Genes: 592028.3.759_10.peg
   MetaNetX MNXR103158

Subsystem: Purine synthesis